ATP12A: predicted functional interactions
Reactome functional interaction network. Organism: Homo sapiens.

ATP12A has a predicted functional interaction (classifier score) with ATP4A (0.94).